DUMP biosynthesis in Methanofollis liminatans DSM 4140

Class: Pyrimidine metabolism. Proteins placed by automatic annotation (unreviewed entries).

Sub-pathway: dUMP from dCTP
Step 1 of 1: dCTP deaminase (dUMP-forming) (EC 3.5.4.30). Genes: dcd (Metli_1165, J0RZV3)
  dCTP + 2 H2O = dUMP + NH4(+) + diphosphate [RHEA:19205]
